Organism: Caenorhabditis elegans

Inferred computationally, by protein orthology, from the curated human pathway; names of forms and residue numbers follow that pathway's proteins.

Steps (the source gives no order):

Reaction 1: Activation of classical Kir channels
Inputs: K+ [extracellular region]
Outputs: K+ [cytosol]
Catalysed by: KCNJ tetramer [plasma membrane], inward rectifier potassium channel activity
Where:
  KCNJ tetramer = complex of 4 KCNJs
  KCNJs = any of Homologues of KCNJ2, Homologues of KCNJ4, irk-2, Homologues of KCNJ14
  Homologues of KCNJ2 = any of irk-3, irk-2, irk-1
  Homologues of KCNJ4 = any of irk-3, irk-2, irk-1
  Homologues of KCNJ14 = any of irk-3, irk-2, irk-1
PMID: 15795311

Reaction 2: KCNK dimers transport K+ from cytosol to extracellular region
Inputs: K+ [cytosol]
Outputs: K+ [extracellular region]
Catalysed by: KCNK dimers [plasma membrane], potassium channel activity
Where:
  KCNK dimers = any of TWIK1 dimers, KCNK15 dimer, TASK 1 homomer, TWIK2 dimers, KCNK10 dimer, KCNK12 dimer, KCNK13 dimer, TRESK homodimer, KCNK2 dimer, KCNK7 dimer, KCNK9 dimer
  TWIK1 dimers = complex of 2 twk-46(1-336)
  KCNK15 dimer = complex of 2 sup-9
  TASK 1 homomer = complex of 2 Homologues of KCNK3
  Homologues of KCNK3 = any of twk-20(1-394), sup-9, twk-49(1-394)
  TWIK2 dimers = complex of 2 twk-46(1-313)
  KCNK10 dimer = complex of 2 Homologues of KCNK10
  Homologues of KCNK10 = any of twk-10(1-538), twk-2, twk-39(1-538), twk-13(1-538), egl-23(1-538), twk-44(1-538), twk-16(1-538), twk-43(1-538), twk-25(1-538), twk-34(1-538), twk-11(1-538), twk-40(1-538), twk-23(1-538), twk-47(1-538), twk-35(1-538), twk-42(1-538), twk-33(1-538), twk-17(1-538), twk-7, twk-30(1-538), KCNK10 (B0310.1), twk-6, twk-12(1-538), twk-26(1-538), twk-3, twk-21(1-538), twk-22(1-538), unc-58(1-538), twk-28(1-538), twk-8, twk-4, twk-9, twk-5, twk-24(1-538), twk-31(1-538), twk-48(1-538), twk-37(1-538), twk-29(1-538), twk-32(1-538), twk-45(1-538), twk-36(1-538), twk-1
  KCNK12 dimer = complex of 2 twk-14(1-430)
  KCNK13 dimer = complex of 13 twk-14(1-408)
  TRESK homodimer = complex of 2 Homologues of KCNK18
  Homologues of KCNK18 = any of twk-10(1-384), twk-2, twk-39(1-384), twk-13(1-384), egl-23(1-384), twk-44(1-384), twk-16(1-384), twk-43(1-384), twk-25(1-384), twk-34(1-384), twk-11(1-384), twk-40(1-384), twk-23(1-384), twk-47(1-384), twk-35(1-384), twk-42(1-384), twk-33(1-384), twk-17(1-384), twk-7, twk-30(1-384), KCNK18 (B0310.1), twk-6, twk-12(1-384), twk-26(1-384), twk-3, twk-21(1-384), twk-22(1-384), unc-58(1-384), twk-28(1-384), twk-8, twk-4, twk-9, twk-5, twk-24(1-384), twk-31(1-384), twk-48(1-384), twk-37(1-384), twk-29(1-384), twk-32(1-384), twk-45(1-384), twk-36(1-384), twk-1
  KCNK2 dimer = complex of 2 twk-48(1-426)
  KCNK7 dimer = complex of 2 twk-46(1-307)
  KCNK9 dimer = complex of 2 Homologues of KCNK9
  Homologues of KCNK9 = any of twk-20(1-374), sup-9, twk-49(1-374)
PMID: 17652773, 16382106, 20393194

Participating genes (50): B0310.1, egl-23, irk-1, irk-2, irk-3, sup-9, twk-1, twk-10, twk-11, twk-12, twk-13, twk-14, twk-16, twk-17, twk-2, twk-20, twk-21, twk-22, twk-23, twk-24, twk-25, twk-26, twk-28, twk-29, twk-3, twk-30, twk-31, twk-32, twk-33, twk-34, twk-35, twk-36, twk-37, twk-39, twk-4, twk-40, twk-42, twk-43, twk-44, twk-45, twk-46, twk-47, twk-48, twk-49, twk-5, twk-6, twk-7, twk-8, twk-9, unc-58

Pathway: Phase 4 - resting membrane potential
Reactome R-CEL-5576886; GO: cardiac conduction (GO:0061337)

Part of: Cardiac conduction

PMID: 21357845, 19808464